Cell Envelope Biosynthesis in Hylemonella gracilis ATCC 19624
Subsystem of EMBL GEMs Hylemonella gracilis ATCC 19624, a genome-scale metabolic model of Hylemonella gracilis ATCC 19624. It holds 124 reactions and 48 genes.
The model file names no subsystems; reactions are grouped by the subsystem or pathway that their identifiers have in BiGG, VMH, KEGG or MetaCyc, so a group may be only a fragment of its pathway.

1. 3-oxoacyl-[acyl-carrier-protein] reductase (n-C4:0), EC 1.1.1.100
   Acetoacetyl-ACP + H+ + NADPH <=> (3R)-3-Hydroxyacyl-[acyl-carrier protein] + NADP+  (cytosol)
   Genes: WP_006297206.1 or WP_006298709.1 or WP_006298771.1 or WP_006299197.1

2. 3-hydroxyacyl-[acyl-carrier-protein] dehydratase (n-C4:0), EC 4.2.1.58
   (3R)-3-Hydroxyacyl-[acyl-carrier protein] => But-2-enoyl-[acyl-carrier protein] + H2O  (cytosol)
   Genes: WP_006298644.1

3. Enoyl-[acyl-carrier-protein] reductase (NADH) (n-C4:0), EC 2.3.1.-
   But-2-enoyl-[acyl-carrier protein] + H+ + NADH => Butyryl-ACP (n-C4:0ACP) + NAD+  (cytosol)
   Genes: WP_006296619.1

4. 3-oxoacyl-[acyl-carrier-protein] synthase (n-C6:0), EC 2.3.1.86
   Butyryl-ACP (n-C4:0ACP) + H+ + Malonyl-[acyl-carrier protein] => 3-Oxohexanoyl-[acyl-carrier protein] + Acyl carrier protein + CO2  (cytosol)
   Genes: WP_006297204.1 or WP_006297208.1 or WP_006297576.1

5. 3-oxoacyl-[acyl-carrier-protein] reductase (n-C6:0), EC 2.3.1.86
   3-Oxohexanoyl-[acyl-carrier protein] + H+ + NADPH <=> (R)-3-Hydroxyhexanoyl-[acyl-carrier protein] + NADP+  (cytosol)
   Genes: WP_006297206.1 or WP_006298709.1 or WP_006298771.1 or WP_006299197.1

6. 3-hydroxyacyl-[acyl-carrier-protein] dehydratase (n-C6:0), EC 4.2.1.59
   (R)-3-Hydroxyhexanoyl-[acyl-carrier protein] => H2O + Trans-Hex-2-enoyl-[acyl-carrier protein]  (cytosol)
   Genes: WP_006298644.1

7. Enoyl-[acyl-carrier-protein] reductase (NADH) (n-C6:0), EC 2.3.1.-
   H+ + NADH + Trans-Hex-2-enoyl-[acyl-carrier protein] => Hexanoyl-ACP (n-C6:0ACP) + NAD+  (cytosol)
   Genes: WP_006296619.1

8. 3-oxoacyl-[acyl-carrier-protein] synthase (n-C8:0), EC 2.3.1.86
   H+ + Hexanoyl-ACP (n-C6:0ACP) + Malonyl-[acyl-carrier protein] => 3-Oxooctanoyl-[acyl-carrier protein] + Acyl carrier protein + CO2  (cytosol)
   Genes: WP_006297204.1 or WP_006297208.1 or WP_006297576.1

9. 3-oxoacyl-[acyl-carrier-protein] reductase (n-C8:0), EC 2.3.1.86
   3-Oxooctanoyl-[acyl-carrier protein] + H+ + NADPH <=> (R)-3-Hydroxyoctanoyl-[acyl-carrier protein] + NADP+  (cytosol)
   Genes: WP_006297206.1 or WP_006298709.1 or WP_006298771.1 or WP_006299197.1

10. 3-hydroxyacyl-[acyl-carrier-protein] dehydratase (n-C8:0), EC 4.2.1.59
   (R)-3-Hydroxyoctanoyl-[acyl-carrier protein] => H2O + Trans-Oct-2-enoyl-[acyl-carrier protein]  (cytosol)
   Genes: WP_006298644.1

11. Enoyl-[acyl-carrier-protein] reductase (NADH) (n-C8:0), EC 2.3.1.-
   H+ + NADH + Trans-Oct-2-enoyl-[acyl-carrier protein] => NAD+ + Octanoyl-ACP (n-C8:0ACP)  (cytosol)
   Genes: WP_006296619.1

12. 3-oxoacyl-[acyl-carrier-protein] synthase (n-C10:0), EC 2.3.1.86
   H+ + Malonyl-[acyl-carrier protein] + Octanoyl-ACP (n-C8:0ACP) => 3-Oxodecanoyl-[acyl-carrier protein] + Acyl carrier protein + CO2  (cytosol)
   Genes: WP_006297204.1 or WP_006297208.1 or WP_006297576.1

13. 3-oxoacyl-[acyl-carrier-protein] reductase (n-C10:0), EC 2.3.1.86
   3-Oxodecanoyl-[acyl-carrier protein] + H+ + NADPH <=> (R)-3-Hydroxydecanoyl-[acyl-carrier protein] + NADP+  (cytosol)
   Genes: WP_006297206.1 or WP_006298709.1 or WP_006298771.1 or WP_006299197.1

14. 3-hydroxyacyl-[acyl-carrier-protein] dehydratase (n-C10:0), EC 4.2.1.59
   (R)-3-Hydroxydecanoyl-[acyl-carrier protein] => H2O + Trans-Dec-2-enoyl-[acyl-carrier protein]  (cytosol)
   Genes: WP_006298644.1

15. Enoyl-[acyl-carrier-protein] reductase (NADH) (n-C10:0), EC 2.3.1.-
   H+ + NADH + Trans-Dec-2-enoyl-[acyl-carrier protein] => Decanoyl-ACP (n-C10:0ACP) + NAD+  (cytosol)
   Genes: WP_006296619.1

16. 3-oxoacyl-[acyl-carrier-protein] synthase (n-C12:0), EC 2.3.1.86
   Decanoyl-ACP (n-C10:0ACP) + H+ + Malonyl-[acyl-carrier protein] => 3-Oxododecanoyl-[acyl-carrier protein] + Acyl carrier protein + CO2  (cytosol)
   Genes: WP_006297204.1 or WP_006297208.1 or WP_006297576.1

17. 3-oxoacyl-[acyl-carrier-protein] reductase (n-C12:0), EC 2.3.1.86
   3-Oxododecanoyl-[acyl-carrier protein] + H+ + NADPH <=> (R)-3-Hydroxydodecanoyl-[acyl-carrier protein] + NADP+  (cytosol)
   Genes: WP_006297206.1 or WP_006298709.1 or WP_006298771.1 or WP_006299197.1

18. 3-hydroxyacyl-[acyl-carrier-protein] dehydratase (n-C12:0), EC 4.2.1.59
   (R)-3-Hydroxydodecanoyl-[acyl-carrier protein] => H2O + Trans-Dodec-2-enoyl-[acyl-carrier protein]  (cytosol)
   Genes: WP_006298644.1

19. Enoyl-[acyl-carrier-protein] reductase (NADH) (n-C12:0), EC 2.3.1.-
   H+ + NADH + Trans-Dodec-2-enoyl-[acyl-carrier protein] => Dodecanoyl-ACP (n-C12:0ACP) + NAD+  (cytosol)
   Genes: WP_006296619.1

20. 3-oxoacyl-[acyl-carrier-protein] synthase (n-C14:0), EC 2.3.1.86
   Dodecanoyl-ACP (n-C12:0ACP) + H+ + Malonyl-[acyl-carrier protein] => 3-Oxotetradecanoyl-[acyl-carrier protein] + Acyl carrier protein + CO2  (cytosol)
   Genes: WP_006297204.1 or WP_006297208.1 or WP_006297576.1

21. 3-oxoacyl-[acyl-carrier-protein] reductase (n-C14:0), EC 2.3.1.86
   3-Oxotetradecanoyl-[acyl-carrier protein] + H+ + NADPH <=> (R)-3-Hydroxytetradecanoyl-[acyl-carrier protein] + NADP+  (cytosol)
   Genes: WP_006297206.1 or WP_006298709.1 or WP_006298771.1 or WP_006299197.1

22. 3-hydroxyacyl-[acyl-carrier-protein] dehydratase (n-C14:0), EC 4.2.1.59
   (R)-3-Hydroxytetradecanoyl-[acyl-carrier protein] => H2O + Trans-Tetradec-2-enoyl-[acyl-carrier protein]  (cytosol)
   Genes: WP_006298644.1

23. Enoyl-[acyl-carrier-protein] reductase (NADH) (n-C14:0), EC 2.3.1.-
   H+ + NADH + Trans-Tetradec-2-enoyl-[acyl-carrier protein] => Myristoyl-ACP (n-C14:0ACP) + NAD+  (cytosol)
   Genes: WP_006296619.1

24. 3-oxoacyl-[acyl-carrier-protein] synthase (n-C16:0), EC 2.3.1.86
   H+ + Malonyl-[acyl-carrier protein] + Myristoyl-ACP (n-C14:0ACP) => 3-Oxohexadecanoyl-[acyl-carrier protein] + Acyl carrier protein + CO2  (cytosol)
   Genes: WP_006297204.1 or WP_006297208.1 or WP_006297576.1

25. 3-oxoacyl-[acyl-carrier-protein] reductase (n-C16:0), EC 2.3.1.86
   3-Oxohexadecanoyl-[acyl-carrier protein] + H+ + NADPH <=> R-3-hydroxypalmitoyl-[acyl-carrier protein] + NADP+  (cytosol)
   Genes: WP_006297206.1 or WP_006298709.1 or WP_006298771.1 or WP_006299197.1

26. 3-hydroxyacyl-[acyl-carrier-protein] dehydratase (n-C16:0), EC 4.2.1.59
   R-3-hydroxypalmitoyl-[acyl-carrier protein] => H2O + Trans-Hexadec-2-enoyl-[acyl-carrier protein]  (cytosol)
   Genes: WP_006298644.1

27. Enoyl-[acyl-carrier-protein] reductase (NADH) (n-C16:0), EC 1.3.1.9
   H+ + NADH + Trans-Hexadec-2-enoyl-[acyl-carrier protein] => NAD+ + Palmitoyl-ACP (n-C16:0ACP)  (cytosol)
   Genes: WP_006296619.1

28. 3-oxoacyl-[acyl-carrier-protein] synthase (n-C18:0), EC 2.3.1.41
   H+ + Malonyl-[acyl-carrier protein] + Palmitoyl-ACP (n-C16:0ACP) => 3-Oxooctadecanoyl-[acyl-carrier protein] + Acyl carrier protein + CO2  (cytosol)
   Genes: WP_006297204.1 or WP_006297208.1

29. 3-oxoacyl-[acyl-carrier-protein] reductase (n-C18:0), EC 1.1.1.100
   3-Oxooctadecanoyl-[acyl-carrier protein] + H+ + NADPH <=> (R)-3-Hydroxyoctadecanoyl-[acyl-carrier protein] + NADP+  (cytosol)
   Genes: WP_006297206.1 or WP_006298709.1 or WP_006298771.1 or WP_006299197.1

30. 3-hydroxyacyl-[acyl-carrier-protein] dehydratase (n-C18:0), EC 4.2.1.61
   (R)-3-Hydroxyoctadecanoyl-[acyl-carrier protein] => H2O + Trans-octadec-2-enoyl-[acyl-carrier protein]  (cytosol)
   Genes: WP_006298644.1

31. Enoyl-[acyl-carrier-protein] reductase (NADH) (n-C18:0), EC 1.3.1.9
   H+ + NADH + Trans-octadec-2-enoyl-[acyl-carrier protein] => NAD+ + Octadecanoyl-ACP (n-C18:0ACP)  (cytosol)
   Genes: WP_006296619.1

32. Enoyl-[acyl-carrier-protein] reductase (NADPH) (n-C18:0), EC 1.3.1.10
   H+ + NADPH + Trans-octadec-2-enoyl-[acyl-carrier protein] => NADP+ + Octadecanoyl-ACP (n-C18:0ACP)  (cytosol)
   Genes: WP_006296619.1

33. Acyl-[acyl-carrier-protein] synthetase (n-C14:0), EC 6.2.1.20
   Acyl carrier protein + ATP + Tetradecanoate (n-C14:0) => AMP + Myristoyl-ACP (n-C14:0ACP) + Diphosphate  (cytosol)
   Genes: WP_006298920.1

34. Acyl-[acyl-carrier-protein] synthetase  (n-C14:1), EC 6.2.1.20
   Acyl carrier protein + ATP + Tetradecenoate (n-C14:1) => AMP + Diphosphate + Cis-tetradec-7-enoyl-[acyl-carrier protein] (n-C14:1)  (cytosol)
   Genes: WP_006298920.1

35. 3-oxoacyl-[acyl-carrier-protein] synthase (n-C16:1), EC 2.3.1.41
   H+ + Malonyl-[acyl-carrier protein] + Cis-tetradec-7-enoyl-[acyl-carrier protein] (n-C14:1) => 3-oxo-cis-palm-9-eoyl-[acyl-carrier protein] + Acyl carrier protein + CO2  (cytosol)
   Genes: WP_006297204.1 or WP_006297208.1

36. 3-oxoacyl-[acyl-carrier-protein] reductase (n-C16:1), EC 1.1.1.100
   3-oxo-cis-palm-9-eoyl-[acyl-carrier protein] + H+ + NADPH => (R)-3-hydroxy-cis-palm-9-eoyl-[acyl-carrier protein] + NADP+  (cytosol)
   Genes: WP_006297206.1 or WP_006298709.1 or WP_006298771.1 or WP_006299197.1

37. 3-hydroxyacyl-[acyl-carrier-protein] dehydratase (n-C16:1), EC 4.2.1.61
   (R)-3-hydroxy-cis-palm-9-eoyl-[acyl-carrier protein] => H2O + Trans-3-cis-9-palmitoleoyl-[acyl-carrier protein]  (cytosol)
   Genes: WP_006298644.1

38. Enoyl-[acyl-carrier-protein] reductase (NADH) (n-C16:1), EC 1.3.1.9
   H+ + NADH + Trans-3-cis-9-palmitoleoyl-[acyl-carrier protein] => Cis-hexadec-9-enoyl-[acyl-carrier protein] (n-C16:1) + NAD+  (cytosol)
   Genes: WP_006296619.1

39. 3-oxoacyl-[acyl-carrier-protein] synthase (n-C18:1), EC 2.3.1.179
   H+ + Cis-hexadec-9-enoyl-[acyl-carrier protein] (n-C16:1) + Malonyl-[acyl-carrier protein] => 3-oxo-cis-vacc-11-enoyl-[acyl-carrier protein] + Acyl carrier protein + CO2  (cytosol)
   Genes: WP_006297204.1 or WP_006297208.1

40. 3-oxoacyl-[acyl-carrier-protein] reductase (n-C18:1), EC 1.1.1.100
   3-oxo-cis-vacc-11-enoyl-[acyl-carrier protein] + H+ + NADPH => (R)-3-hydroxy-cis-vacc-11-enoyl-[acyl-carrier protein] + NADP+  (cytosol)
   Genes: WP_006297206.1 or WP_006298709.1 or WP_006298771.1 or WP_006299197.1

41. 3-hydroxyacyl-[acyl-carrier-protein] dehydratase (n-C18:1), EC 4.2.1.61
   (R)-3-hydroxy-cis-vacc-11-enoyl-[acyl-carrier protein] => H2O + Trans-3-cis-11-vacceoyl-[acyl-carrier protein]  (cytosol)
   Genes: WP_006298644.1

42. Enoyl-[acyl-carrier-protein] reductase (NADH) (n-C18:1), EC 1.3.1.9
   H+ + NADH + Trans-3-cis-11-vacceoyl-[acyl-carrier protein] => NAD+ + Cis-octadec-11-enoyl-[acyl-carrier protein] (n-C18:1)  (cytosol)
   Genes: WP_006296619.1

43. Enoyl-[acyl-carrier-protein] reductase (NADPH) (n-C18:1), EC 1.3.1.10
   H+ + NADPH + Trans-3-cis-11-vacceoyl-[acyl-carrier protein] => NADP+ + Cis-octadec-11-enoyl-[acyl-carrier protein] (n-C18:1)  (cytosol)
   Genes: WP_006296619.1

44. Acyl-[acyl-carrier-protein] synthetase  (n-C16:0), EC 6.2.1.20
   Acyl carrier protein + ATP + Hexadecanoate (n-C16:0) => AMP + Palmitoyl-ACP (n-C16:0ACP) + Diphosphate  (cytosol)
   Genes: WP_006298920.1

45. Acyl-[acyl-carrier-protein] synthetase  (n-C16:1)
   Acyl carrier protein + ATP + Hexadecenoate (n-C16:1) => AMP + Cis-hexadec-9-enoyl-[acyl-carrier protein] (n-C16:1) + Diphosphate  (cytosol)
   Genes: WP_006298920.1

46. Acyl-[acyl-carrier-protein] synthetase  (n-C18:1)
   Acyl carrier protein + ATP + Octadecenoate (n-C18:1) => AMP + Cis-octadec-11-enoyl-[acyl-carrier protein] (n-C18:1) + Diphosphate  (cytosol)
   Genes: WP_006298920.1

47. Acyl-[acyl-carrier-protein] synthetase  (n-C18:0), EC 6.2.1.20
   Acyl carrier protein + ATP + Octadecanoate (n-C18:0) => AMP + Octadecanoyl-ACP (n-C18:0ACP) + Diphosphate  (cytosol)
   Genes: WP_006298920.1

48. Acyl-[acyl-carrier-protein] synthetase  (n-C12:0), EC 6.2.1.
   Acyl carrier protein + ATP + Dodecanoate (n-C12:0) => AMP + Dodecanoyl-ACP (n-C12:0ACP) + Diphosphate  (cytosol)
   Genes: WP_006298920.1

49. Acyl-[acyl-carrier-protein] synthetase  (n-C10:0), EC 6.2.1.20
   Acyl carrier protein + ATP + Decanoate (n-C10:0) => AMP + Decanoyl-ACP (n-C10:0ACP) + Diphosphate  (cytosol)
   Genes: WP_006298920.1

50. Fatty-acyl-ACP hydrolase, EC 3.1.2.21
   Decanoyl-ACP (n-C10:0ACP) + H2O => Acyl carrier protein + Decanoate (n-C10:0) + H+  (cytosol)

51. Acyl-[acyl-carrier-protein] synthetase  (n-C8:0), EC 6.2.1.
   Acyl carrier protein + ATP + Octanoate (n-C8:0) => AMP + Octanoyl-ACP (n-C8:0ACP) + Diphosphate  (cytosol)
   Genes: WP_006298920.1

52. Fatty-acyl-ACP hydrolase, EC 3.1.2.21
   H2O + Octanoyl-ACP (n-C8:0ACP) => Acyl carrier protein + H+ + Octanoate (n-C8:0)  (cytosol)

53. Enoyl-[acyl-carrier-protein] reductase (NADPH) (n-C16:1), EC 1.3.1.10
   H+ + NADPH + Trans-3-cis-9-palmitoleoyl-[acyl-carrier protein] => Cis-hexadec-9-enoyl-[acyl-carrier protein] (n-C16:1) + NADP+  (cytosol)
   Genes: WP_006296619.1

54. Enoyl-[acyl-carrier-protein] reductase (NADPH) (n-C16:0), EC 1.3.1.10
   H+ + NADPH + Trans-Hexadec-2-enoyl-[acyl-carrier protein] => NADP+ + Palmitoyl-ACP (n-C16:0ACP)  (cytosol)
   Genes: WP_006296619.1

55. Enoyl-[acyl-carrier-protein] reductase (NADPH) (n-C14:0), EC 2.3.1.86
   H+ + NADPH + Trans-Tetradec-2-enoyl-[acyl-carrier protein] => Myristoyl-ACP (n-C14:0ACP) + NADP+  (cytosol)
   Genes: WP_006296619.1

56. Enoyl-[acyl-carrier-protein] reductase (NADPH) (n-C12:0), EC 2.3.1.86
   H+ + NADPH + Trans-Dodec-2-enoyl-[acyl-carrier protein] => Dodecanoyl-ACP (n-C12:0ACP) + NADP+  (cytosol)
   Genes: WP_006296619.1

57. Enoyl-[acyl-carrier-protein] reductase (NADPH) (n-C10:0), EC 2.3.1.86
   H+ + NADPH + Trans-Dec-2-enoyl-[acyl-carrier protein] => Decanoyl-ACP (n-C10:0ACP) + NADP+  (cytosol)
   Genes: WP_006296619.1

58. Trans-2-decenoyl-ACP isomerase
   Trans-Dec-2-enoyl-[acyl-carrier protein] <=> Cis-dec-3-enoyl-[acyl-carrier protein] (n-C10:1)  (cytosol)

59. 3-oxoacyl-[acyl-carrier-protein] synthase (n-C12:1), EC 2.3.1.41
   Cis-dec-3-enoyl-[acyl-carrier protein] (n-C10:1) + H+ + Malonyl-[acyl-carrier protein] => 3-oxo-cis-dodec-5-enoyl-[acyl-carrier protein] + Acyl carrier protein + CO2  (cytosol)
   Genes: WP_006297204.1 or WP_006297208.1

60. 3-oxoacyl-[acyl-carrier-protein] reductase (n-C12:1), EC 1.1.1.100
   3-oxo-cis-dodec-5-enoyl-[acyl-carrier protein] + H+ + NADPH => (R)-3-hydroxy-cis-dodec-5-enoyl-[acyl-carrier protein] + NADP+  (cytosol)
   Genes: WP_006297206.1 or WP_006298709.1 or WP_006298771.1 or WP_006299197.1

61. 3-hydroxyacyl-[acyl-carrier-protein] dehydratase (n-C12:1), EC 4.2.1.61
   (R)-3-hydroxy-cis-dodec-5-enoyl-[acyl-carrier protein] => H2O + Trans-3-cis-5-dodecenoyl-[acyl-carrier protein]  (cytosol)
   Genes: WP_006298644.1

62. Enoyl-[acyl-carrier-protein] reductase (NADH) (n-C12:1), EC 1.3.1.9
   H+ + NADH + Trans-3-cis-5-dodecenoyl-[acyl-carrier protein] => Cis-dodec-5-enoyl-[acyl-carrier protein] (n-C12:1) + NAD+  (cytosol)
   Genes: WP_006296619.1

63. 3-oxoacyl-[acyl-carrier-protein] synthase (n-C14:1), EC 2.3.1.41
   Cis-dodec-5-enoyl-[acyl-carrier protein] (n-C12:1) + H+ + Malonyl-[acyl-carrier protein] => 3-oxo-cis-myristol-7-eoyl-[acyl-carrier protein] + Acyl carrier protein + CO2  (cytosol)
   Genes: WP_006297204.1 or WP_006297208.1

64. 3-oxoacyl-[acyl-carrier-protein] reductase (n-C14:1), EC 1.1.1.100
   3-oxo-cis-myristol-7-eoyl-[acyl-carrier protein] + H+ + NADPH => (R)-3-hydroxy-cis-myristol-7-eoyl-[acyl-carrier protein] + NADP+  (cytosol)
   Genes: WP_006297206.1 or WP_006298709.1 or WP_006298771.1 or WP_006299197.1

65. 3-hydroxyacyl-[acyl-carrier-protein] dehydratase (n-C14:1), EC 4.2.1.61
   (R)-3-hydroxy-cis-myristol-7-eoyl-[acyl-carrier protein] => H2O + Trans-3-cis-7-myristoleoyl-[acyl-carrier protein]  (cytosol)
   Genes: WP_006298644.1

66. Enoyl-[acyl-carrier-protein] reductase (NADH) (n-C14:1), EC 1.3.1.9
   H+ + NADH + Trans-3-cis-7-myristoleoyl-[acyl-carrier protein] => NAD+ + Cis-tetradec-7-enoyl-[acyl-carrier protein] (n-C14:1)  (cytosol)
   Genes: WP_006296619.1

67. Enoyl-[acyl-carrier-protein] reductase (NADPH) (n-C14:1), EC 1.3.1.10
   H+ + NADPH + Trans-3-cis-7-myristoleoyl-[acyl-carrier protein] => NADP+ + Cis-tetradec-7-enoyl-[acyl-carrier protein] (n-C14:1)  (cytosol)
   Genes: WP_006296619.1

68. Enoyl-[acyl-carrier-protein] reductase (NADPH) (n-C12:1), EC 1.3.1.10
   H+ + NADPH + Trans-3-cis-5-dodecenoyl-[acyl-carrier protein] => Cis-dodec-5-enoyl-[acyl-carrier protein] (n-C12:1) + NADP+  (cytosol)
   Genes: WP_006296619.1

69. Enoyl-[acyl-carrier-protein] reductase (NADPH) (n-C8:0), EC 2.3.1.86
   H+ + NADPH + Trans-Oct-2-enoyl-[acyl-carrier protein] => NADP+ + Octanoyl-ACP (n-C8:0ACP)  (cytosol)
   Genes: WP_006296619.1

70. Enoyl-[acyl-carrier-protein] reductase (NADPH) (n-C6:0), EC 2.3.1.86
   H+ + NADPH + Trans-Hex-2-enoyl-[acyl-carrier protein] => Hexanoyl-ACP (n-C6:0ACP) + NADP+  (cytosol)
   Genes: WP_006296619.1

71. Enoyl-[acyl-carrier-protein] reductase (NADPH) (n-C4:0), EC 2.3.1.86
   But-2-enoyl-[acyl-carrier protein] + H+ + NADPH => Butyryl-ACP (n-C4:0ACP) + NADP+  (cytosol)
   Genes: WP_006296619.1

72. D-alanine-D-alanine ligase (reversible), EC 6.3.2.4
   2 D-Alanine + ATP <=> ADP + D-Alanyl-D-alanine + H+ + Phosphate  (cytosol)
   Genes: WP_006296193.1

73. UDP-N-acetylmuramoyl-L-alanyl-D-glutamyl-meso-2,6-diaminopimeloyl-D-alanyl-D-alanine synthetase, EC 6.3.2.10
   D-Alanyl-D-alanine + ATP + UDP-N-acetylmuramoyl-L-alanyl-D-gamma-glutamyl-meso-2,6-diaminopimelate => ADP + H+ + Phosphate + UDP-N-acetylmuramoyl-L-alanyl-D-glutamyl-meso-2,6-diaminopimeloyl-D-alanyl-D-alanine  (cytosol)
   Genes: WP_006296560.1

74. Phospho-N-acetylmuramoyl-pentapeptide-transferase (meso-2,6-diaminopimelate), EC 2.7.8.13
   Undecaprenyl phosphate + UDP-N-acetylmuramoyl-L-alanyl-D-glutamyl-meso-2,6-diaminopimeloyl-D-alanyl-D-alanine => Undecaprenyl-diphospho-N-acetylmuramoyl-L-alanyl-D-glutamyl-meso-2,6-diaminopimeloyl-D-alanyl-D-alanine + UMP  (cytosol)
   Genes: WP_006296559.1

75. UDP-N-acetylglucosamine-N-acetylmuramyl-(pentapeptide)pyrophosphoryl-undecaprenol N-acetylglucosamine transferase, EC 2.4.1.227
   UDP-N-acetyl-D-glucosamine + Undecaprenyl-diphospho-N-acetylmuramoyl-L-alanyl-D-glutamyl-meso-2,6-diaminopimeloyl-D-alanyl-D-alanine => H+ + Undecaprenyl-diphospho-N-acetylmuramoyl-(N-acetylglucosamine)-L-ala-D-glu-meso-2,6-diaminopimeloyl-D-ala-D-ala + UDP  (cytosol)
   Genes: WP_006296195.1

76. Ethanolamine ammonia-lyase, EC 4.3.1.7
   Ethanolamine => Acetaldehyde + Ammonium  (cytosol)
   Genes: WP_006296678.1 and WP_050797378.1

77. Fatty-acid-CoA ligase (decanoate transport via vectoral Co-A coupling)
   ATP [cytosol] + CoA [cytosol] + Decanoate (n-C10:0) [periplasm] + H+ [periplasm] => AMP [cytosol] + Decanoyl-CoA (n-C10:0CoA) [cytosol] + H+ [cytosol] + Diphosphate [cytosol]
   Genes: WP_006297369.1 or WP_006297646.1 or WP_006298204.1

78. Fatty-acid-CoA ligase (dodecanoate transport via vectoral Co-A coupling)
   ATP [cytosol] + CoA [cytosol] + Dodecanoate (n-C12:0) [periplasm] + H+ [periplasm] => AMP [cytosol] + Dodecanoyl-CoA (n-C12:0CoA) [cytosol] + H+ [cytosol] + Diphosphate [cytosol]
   Genes: WP_006297369.1 or WP_006297646.1 or WP_006298204.1

79. Fatty-acid-CoA ligase (tetradecanoate transport via vectoral Co-A coupling)
   ATP [cytosol] + CoA [cytosol] + H+ [periplasm] + Tetradecanoate (n-C14:0) [periplasm] => AMP [cytosol] + H+ [cytosol] + Diphosphate [cytosol] + Tetradecanoyl-CoA (n-C14:0CoA) [cytosol]
   Genes: WP_006297369.1 or WP_006297646.1 or WP_006298204.1

80. Fatty-acid-CoA thioesterase (tetradecanoate), EC 3.1.2.2
   H2O + Tetradecanoyl-CoA (n-C14:0CoA) => CoA + H+ + Tetradecanoate (n-C14:0)  (cytosol)
   Genes: WP_006299458.1

81. Fatty-acid-CoA ligase (tetradecenoate transport via vectoral Co-A coupling)
   ATP [cytosol] + CoA [cytosol] + H+ [periplasm] + Tetradecenoate (n-C14:1) [periplasm] => AMP [cytosol] + H+ [cytosol] + Diphosphate [cytosol] + Tetradecenoyl-CoA (n-C14:1CoA) [cytosol]
   Genes: WP_006297369.1 or WP_006297646.1 or WP_006298204.1

82. Fatty-acid-CoA ligase (hexadecanoate transport via vectoral Co-A coupling)
   ATP [cytosol] + CoA [cytosol] + H+ [periplasm] + Hexadecanoate (n-C16:0) [periplasm] => AMP [cytosol] + H+ [cytosol] + Palmitoyl-CoA (n-C16:0CoA) [cytosol] + Diphosphate [cytosol]
   Genes: WP_006297369.1 or WP_006297646.1 or WP_006298204.1

83. Fatty-acid-CoA thioesterase (hexadecanoate), EC 3.1.2.22
   H2O + Palmitoyl-CoA (n-C16:0CoA) => CoA + H+ + Hexadecanoate (n-C16:0)  (cytosol)
   Genes: WP_006299458.1

84. Fatty-acid-CoA ligase (hexadecenoate transport via vectoral Co-A coupling)
   ATP [cytosol] + CoA [cytosol] + H+ [periplasm] + Hexadecenoate (n-C16:1) [periplasm] => AMP [cytosol] + H+ [cytosol] + Hexadecenoyl-CoA (n-C16:1CoA) [cytosol] + Diphosphate [cytosol]
   Genes: WP_006297369.1 or WP_006297646.1 or WP_006298204.1

85. Fatty-acid-CoA thioesterase (hexadecenoate)
   H2O + Hexadecenoyl-CoA (n-C16:1CoA) => CoA + H+ + Hexadecenoate (n-C16:1)  (cytosol)
   Genes: WP_006299458.1

86. Fatty-acid-CoA ligase (octadecanoate transport via vectoral Co-A coupling)
   ATP [cytosol] + CoA [cytosol] + H+ [periplasm] + Octadecanoate (n-C18:0) [periplasm] => AMP [cytosol] + H+ [cytosol] + Diphosphate [cytosol] + Stearoyl-CoA (n-C18:0CoA) [cytosol]
   Genes: WP_006297369.1 or WP_006297646.1 or WP_006298204.1

87. Fatty-acid-CoA ligase (octadecenoate transport via vectoral Co-A coupling)
   ATP [cytosol] + CoA [cytosol] + H+ [periplasm] + Octadecenoate (n-C18:1) [periplasm] => AMP [cytosol] + H+ [cytosol] + Octadecenoyl-CoA (n-C18:1CoA) [cytosol] + Diphosphate [cytosol]
   Genes: WP_006297369.1 or WP_006297646.1 or WP_006298204.1

88. Fatty-acid-CoA ligase (hexanoate transport via vectoral Co-A coupling)
   ATP [cytosol] + CoA [cytosol] + H+ [periplasm] + Hexanoate (n-C6:0) [periplasm] => AMP [cytosol] + H+ [cytosol] + Hexanoyl-CoA (n-C6:0CoA) [cytosol] + Diphosphate [cytosol]
   Genes: WP_006297369.1 or WP_006297646.1 or WP_006298204.1

89. Fatty-acid-CoA ligase (octanoate transport via vectoral Co-A coupling)
   ATP [cytosol] + CoA [cytosol] + H+ [periplasm] + Octanoate (n-C8:0) [periplasm] => AMP [cytosol] + H+ [cytosol] + Octanoyl-CoA (n-C8:0CoA) [cytosol] + Diphosphate [cytosol]
   Genes: WP_006297369.1 or WP_006297646.1 or WP_006298204.1

90. Glucosamine-1-phosphate N-acetyltransferase, EC 2.3.1.157
   Acetyl-CoA + D-Glucosamine 1-phosphate => N-Acetyl-D-glucosamine 1-phosphate + CoA + H+  (cytosol)
   Genes: WP_006297828.1

91. UDP-N-acetylglucosamine diphosphorylase, EC 2.7.7.23
   N-Acetyl-D-glucosamine 1-phosphate + H+ + UTP => Diphosphate + UDP-N-acetyl-D-glucosamine  (cytosol)
   Genes: WP_006297828.1

92. UDP-N-acetylglucosamine 1-carboxyvinyltransferase, EC 2.5.1.7
   Phosphoenolpyruvate + UDP-N-acetyl-D-glucosamine => Phosphate + UDP-N-acetyl-3-O-(1-carboxyvinyl)-D-glucosamine  (cytosol)
   Genes: WP_006297324.1

93. UDP-N-acetylenolpyruvoylglucosamine reductase, EC 1.3.1.98
   H+ + NADPH + UDP-N-acetyl-3-O-(1-carboxyvinyl)-D-glucosamine => NADP+ + UDP-N-acetylmuramate  (cytosol)
   Genes: WP_006298732.1

94. UDP-N-acetylmuramoyl-L-alanine synthetase, EC 6.3.2.8
   L-Alanine + ATP + UDP-N-acetylmuramate => ADP + H+ + Phosphate + UDP-N-acetylmuramoyl-L-alanine  (cytosol)
   Genes: WP_006296194.1

95. UDP-N-acetylmuramoyl-L-alanyl-D-glutamate synthetase, EC 6.3.2.9
   ATP + D-Glutamate + UDP-N-acetylmuramoyl-L-alanine => ADP + H+ + Phosphate + UDP-N-acetylmuramoyl-L-alanyl-D-glutamate  (cytosol)
   Genes: WP_039852158.1

96. UDP-N-acetylmuramoyl-L-alanyl-D-glutamyl-meso-2,6-diaminopimelate synthetase, EC 6.3.2.13
   Meso-2,6-Diaminoheptanedioate + ATP + UDP-N-acetylmuramoyl-L-alanyl-D-glutamate => ADP + H+ + Phosphate + UDP-N-acetylmuramoyl-L-alanyl-D-gamma-glutamyl-meso-2,6-diaminopimelate  (cytosol)
   Genes: WP_006296561.1

97. Alpha-D-glucose cytidylyltransferase, EC 2.7.7.33
   CTP + D-Glucose 1-phosphate + H+ <=> Diphosphate + CDP-glucose  (cytosol)
   Genes: WP_006298270.1

98. CDP glucose 4 6 dehydratase, EC 4.2.1.45
   CDP-glucose => H2O + CDP-4-dehydro-6-deoxy-D-glucose  (cytosol)

99. CDP 4 dehydro 6 deoxyglucose reductase
   H+ + NADH + CDP-4-dehydro-6-deoxy-D-glucose => H2O + NAD+ + CDP-4-dehydro-3-6-dideoxy-D-glucose  (cytosol)

100. CDP abequose synthase
   H+ + NADH + CDP-4-dehydro-3-6-dideoxy-D-glucose => NAD+ + CDP-abequose  (cytosol)

101. Abequosyl transferase
   CDP-abequose + Undecaprenyl diphosphate galactose-rhamnose-mannose => CDP + H+ + Undecaprenyl diphosphate galactose-rhamnose-mannose-abequose  (cytosol)

102. O-antigen Acetyl-Transferase
   Acetyl-CoA + Undecaprenyl diphosphate galactose-rhamnose-mannose-abequose => CoA + Undecaprenyl diphosphate galactose-rhamnose-mannose-abequose-acetyl  (cytosol)

103. Glucose-1-phosphate thymidylyltransferase, EC 2.7.7.24
   DTTP + D-Glucose 1-phosphate + H+ => DTDPglucose + Diphosphate  (cytosol)
   Genes: WP_006297389.1 or WP_006297413.1 or WP_006298270.1

104. DTDPglucose 4,6-dehydratase, EC 4.2.1.46
   DTDPglucose => DTDP-4-dehydro-6-deoxy-D-glucose + H2O  (cytosol)
   Genes: WP_006297387.1 or WP_006297412.1 or WP_006298271.1

105. DTDP-4-dehydrorhamnose 3,5-epimerase, EC 5.1.3.13
   DTDP-4-dehydro-6-deoxy-D-glucose => DTDP-4-dehydro-6-deoxy-L-mannose  (cytosol)
   Genes: WP_006297403.1 or WP_006298272.1 or WP_081463462.1

106. DTDP-4-dehydrorhamnose reductase, EC 1.1.1.133
   DTDP-4-dehydro-6-deoxy-L-mannose + H+ + NADPH => DTDP-L-rhamnose + NADP+  (cytosol)
   Genes: WP_081463461.1

107. Rhamnosyl transferase
   DTDP-L-rhamnose + Undecaprenyl diphosphate galactose => DTDP + H+ + Undecaprenyl diphosphate galactose-rhamnose  (cytosol)

108. Mannosyl transferase
   GDP-D-mannose + Undecaprenyl diphosphate galactose-rhamnose => GDP + H+ + Undecaprenyl diphosphate galactose-rhamnose-mannose  (cytosol)

109. UTP-glucose-1-phosphate uridylyltransferase (irreversible), EC 2.7.7.9
   D-Glucose 1-phosphate + H+ + UTP => Diphosphate + UDPglucose  (cytosol)
   Genes: WP_006298783.1

110. UDPglucose 6-dehydrogenase, EC 1.1.1.22
   H2O + 2 NAD+ + UDPglucose => 3 H+ + 2 NADH + UDP-D-glucuronate  (cytosol)
   Genes: WP_006298447.1

111. Glutamine-fructose-6-phosphate transaminase, EC 2.6.1.16
   D-Fructose 6-phosphate + L-Glutamine => D-Glucosamine 6-phosphate + L-Glutamate  (cytosol)
   Genes: WP_006297825.1

112. Phosphoglucosamine mutase, EC 5.4.2.10
   D-Glucosamine 1-phosphate <=> D-Glucosamine 6-phosphate  (cytosol)
   Genes: WP_039853461.1

113. Glutamate racemase, EC 5.1.1.3
   D-Glutamate <=> L-Glutamate  (cytosol)
   Genes: WP_006298382.1

114. Myo-inositol 1-phosphatase, EC 3.1.3.25
   H2O + 1D-myo-Inositol 1-phosphate => Myo-Inositol + Phosphate  (cytosol)
   Genes: WP_006296429.1

115. Phospholipase A (phosphatidylglycerol)
   H2O + 0.02 Phosphatidylglycerol (Ecoli) => H+ + 0.36 Hexadecanoate (n-C16:0) + 0.07 Hexadecenoate (n-C16:1) + 0.5 Octadecenoate (n-C18:1) + 0.02 Tetradecanoate (n-C14:0) + 0.05 Tetradecenoate (n-C14:1) + 0.02 Acyl-glycerophosphoglycerol (E.coli)  (cytosol)
   Genes: WP_006299530.1

116. Lysophospholipase L (acyl-glycerophosphoglycerol)
   H2O + 0.02 Acyl-glycerophosphoglycerol (E.coli) => Glycerophosphoglycerol + H+ + 0.36 Hexadecanoate (n-C16:0) + 0.07 Hexadecenoate (n-C16:1) + 0.5 Octadecenoate (n-C18:1) + 0.02 Tetradecanoate (n-C14:0) + 0.05 Tetradecenoate (n-C14:1)  (cytosol)
   Genes: WP_006296512.1

117. Phosphlipase A (phosphatidylethanolamine)
   H2O + 0.02 Phosphatidylethanolamine (ecoli) => H+ + 0.36 Hexadecanoate (n-C16:0) + 0.07 Hexadecenoate (n-C16:1) + 0.5 Octadecenoate (n-C18:1) + 0.02 Tetradecanoate (n-C14:0) + 0.05 Tetradecenoate (n-C14:1) + 0.02 Acyl-glycerophosphoethanolamine (E.coli)  (cytosol)
   Genes: WP_006299530.1

118. Lysophospholipase L (acyl-glycerophosphoethanolamine)
   H2O + 0.02 Acyl-glycerophosphoethanolamine (E.coli) => Sn-Glycero-3-phosphoethanolamine + H+ + 0.36 Hexadecanoate (n-C16:0) + 0.07 Hexadecenoate (n-C16:1) + 0.5 Octadecenoate (n-C18:1) + 0.02 Tetradecanoate (n-C14:0) + 0.05 Tetradecenoate (n-C14:1)  (cytosol)
   Genes: WP_006296512.1

119. Undecaprenyl-diphosphatase
   H2O + Undecaprenyl diphosphate => H+ + Phosphate + Undecaprenyl phosphate  (cytosol)
   Genes: WP_006296414.1 or WP_081463536.1

120. Undecaprenol-phosphate galactosephosphotransferase
   2 H+ + Undecaprenyl phosphate + UDPgalactose => UMP + Undecaprenyl diphosphate galactose  (cytosol)

121. Diacylglycerol kinase
   ATP + 0.02 1,2-Diacylglycerol (E.coli) => ADP + H+ + 0.02 Phosphatidate (E.coli)  (cytosol)
   Genes: WP_006298393.1

122. Phosphatidate phosphatase
   H2O + 0.02 Phosphatidate (E.coli) => Phosphate + 0.02 1,2-Diacylglycerol (E.coli)  (cytosol)

123. GDP-mannose phyrophosphatase, EC 3.6.1.21
   GDP-D-mannose + H2O => GMP + 2 H+ + D-Mannose 1-phosphate  (cytosol)

124. Mannose-1-phosphate guanylyltransferase (GDP), EC 2.7.7.22
   GDP + H+ + D-Mannose 1-phosphate => GDP-D-mannose + Phosphate  (cytosol)
   Genes: WP_039852706.1

Genes: WP_006298644.1, WP_006297206.1, WP_006298709.1, WP_006298771.1, WP_006299197.1, WP_006297204.1, WP_006297208.1, WP_006297576.1, WP_006298920.1, WP_006296193.1, WP_006298393.1, WP_006296619.1, WP_006296678.1, WP_050797378.1, WP_006299458.1, WP_006297369.1, WP_006297646.1, WP_006298204.1, WP_006297828.1, WP_006298270.1, WP_006297389.1, WP_006297413.1, WP_006298783.1, WP_006297825.1, WP_006298382.1, WP_006296512.1, WP_039852706.1, WP_006296429.1, WP_006296559.1, WP_039853461.1, WP_006299530.1, WP_006297403.1, WP_006298272.1, WP_081463462.1, WP_081463461.1, WP_006297387.1, WP_006297412.1, WP_006298271.1, WP_006296561.1, WP_006297324.1, WP_006296195.1, WP_039852158.1, WP_006296194.1, WP_006298732.1, WP_006296414.1, WP_081463536.1, WP_006298447.1, WP_006296560.1